Path2Models BMID000000141305: C5-Branched dibasic acid metabolism
Organism: Laccaria bicolor (strain S238N-H82 / ATCC MYA-4686)
2 reactions and 3 genes.
The model assigns no subsystems; reactions are grouped by the KEGG pathway of their KEGG reaction, so a group may be only a fragment of its pathway. Arrows are two-way because the pipeline did not curate directions.

reaction | equation | compartment | EC | gene rule | PMID
pyruvate:pyruvate acetaldehydetransferase (decarboxylating) | H(+) + 2 pyruvate <-> CO(2) + 2-acetyllactate | intracellular | 2.2.1.6, 4.1.3.18 | LACBIDRAFT_184682 or LACBIDRAFT_191581 | -
(2R,3S)-3-methylmalate:NAD+ oxidoreductase | NADH(2-) + CO(2) + 2-oxobutanoate <-> D-erythro-3-methylmalate(2-) + NAD(+) | intracellular | 1.1.1.85, 1.1.1.n5 | LACBIDRAFT_231016 | -